# Chromatin organisation > histone chaperone activities > CAF1 histone chaperone complex > component CAF1c/MSI

Organism: Oryza brachyantha
Source: MapMan bin assignment (PLAZA 5.0)

Genes assigned to this bin (3):
- LOC102714358 (histone-binding protein MSI1 homolog)
- LOC102707535 (WD-40 repeat-containing protein MSI4)
- LOC102705279 (WD-40 repeat-containing protein MSI3-like)

Identifier: 12.2.1.3
Parent bin: Chromatin organisation > histone chaperone activities > CAF1 histone chaperone complex
